Protoporphyrin-IX biosynthesis in Schaalia odontolytica

Class: Porphyrin-containing compound metabolism. Proteins placed by automatic annotation (unreviewed entries).

Sub-pathway: 5-aminolevulinate from L-glutamyl-tRNA(Glu)
Step 1 of 2: glutamyl-tRNA reductase (EC 1.2.1.70). Genes: hemA (APY09_02790, A0A0V8RZ19), hemA (NCTC9935_00679, A0A2X0U4K7)
  (S)-4-amino-5-oxopentanoate + tRNA(Glu) + NADP(+) = L-glutamyl-tRNA(Glu) + NADPH + H(+) [RHEA:12344]
Step 2 of 2: glutamate-1-semialdehyde 2,1-aminomutase (EC 5.4.3.8). Genes: hemL (APY09_02820, A0A0V8RZ86), hemL (NCTC9935_00673, A0A2X0U0D7)
  (S)-4-amino-5-oxopentanoate = 5-aminolevulinate [RHEA:14265]

Sub-pathway: coproporphyrinogen-III from 5-aminolevulinate
Step 1 of 4: porphobilinogen synthase (EC 4.2.1.24). Genes: APY09_02815 (A0A0V8RYZ4), hemB (NCTC9935_00674, A0A2X0UHT2)
  2 5-aminolevulinate = porphobilinogen + 2 H2O + H(+) [RHEA:24064]
Step 3 of 4: uroporphyrinogen-III synthase (EC 4.2.1.75). Genes: APY09_02810 (A0A0V8RZ04), NCTC9935_00675 (A0A2X0VN95)
  hydroxymethylbilane = uroporphyrinogen III + H2O [RHEA:18965]
Step 4 of 4: uroporphyrinogen decarboxylase (EC 4.1.1.37). Genes: hemE (APY09_02795, A0A0V8RZF0), hemE (NCTC9935_00678, A0A2X0TZ67)
  uroporphyrinogen III + 4 H(+) = coproporphyrinogen III + 4 CO2 [RHEA:19865]
